Organism: Chenopodium quinoa
Source: MapMan bin assignment (PLAZA 5.0)

Metabolite transporter (79):
AUR62003281 LOC110731558 LOC110717561 AUR62018826 AUR62036320 LOC110723713 AUR62038235 LOC110717937 LOC110690664 LOC110731347 AUR62010654 LOC110715048 LOC110692678 LOC110715032 LOC110709699 LOC110690349 AUR62002765 LOC110713727 AUR62010526 AUR62005457 AUR62035369 LOC110723719 AUR62018990 AUR62027832 AUR62040275
LOC110700036 LOC110729613 LOC110702575 AUR62004384 AUR62004670 LOC110689561 LOC110688737 LOC110713794 AUR62001938 AUR62003970 AUR62005019 AUR62021396 LOC110681713 AUR62040079 AUR62012695 LOC110692838 LOC110702966 AUR62002764 AUR62036496 AUR62005456 AUR62028930 LOC110727312 AUR62006376 AUR62015173 AUR62033944
LOC110737667 AUR62007177 LOC110701849 AUR62010884 LOC110689280 LOC110712351 LOC110694248 AUR62003921 LOC110686396 AUR62029938 LOC110730285 LOC110713668 LOC110712406 LOC110705045 AUR62023589 LOC110694464 LOC110698034 AUR62011362 AUR62029048 AUR62021237 LOC110692878 LOC110693845 LOC110706653 LOC110702504 LOC110717559
AUR62000949 LOC110689691 AUR62033823 AUR62015423

Metabolite transporter (5):
AUR62016809, AUR62010408, AUR62010407, AUR62010410, LOC110705158

Metal-citrate complex transporter (8):
- AUR62000117
- AUR62019297
- AUR62030530
- LOC110738491 (protein DETOXIFICATION 45, chloroplastic-like)
- LOC110740103 (protein DETOXIFICATION 45, chloroplastic-like)
- LOC110733879 (protein DETOXIFICATION 44, chloroplastic-like)
- LOC110705674 (protein DETOXIFICATION 43-like)
- AUR62023065

MapMan bin: Solute transport > carrier-mediated transport > MOP superfamily > MATE family
Identifier: 24.2.4.1
Parent bin: Solute transport > carrier-mediated transport > MOP superfamily
Child terms with annotated genes: Solute transport > carrier-mediated transport > MOP superfamily > MATE family > metabolite transporter (DTX) (79); Solute transport > carrier-mediated transport > MOP superfamily > MATE family > metabolite transporter (EDS5) (5); Solute transport > carrier-mediated transport > MOP superfamily > MATE family > metal-citrate complex transporter (FRD) (8)
